Organism: Agromyces aureus AR33, genome GCF_001660485.1 (Actinomycetota); 9 of 10 orthologous groups of one pathway present.

- PyrB, Asparta (COG0540; Hte carbamoyltransferase, catalytic subunit): ATC03_RS09505 (WP_067876081.1, 317 aa)
- AllB, Dihydroorotase (COG0044; EC 3.5.2.3): ATC03_RS09510 (WP_067876084.1, 446 aa), ATC03_RS18335 (WP_067880335.1, 480 aa), ATC03_RS18425 (WP_067880377.1, 470 aa), ATC03_RS20930 (WP_227820317.1, 641 aa)
- PyrD, Dihydroorotate dehydrogenase (COG0167; EC 1.3.5.2): ATC03_RS11490 (WP_067877086.1, 352 aa)
- PyrE, Orotate phosphoribosyltransferase (COG0461; EC 2.4.2.10): ATC03_RS18255 (WP_067880298.1, 190 aa)
- PyrF, Orotidine-5'-phosphate decarboxylase (COG0284; EC 4.1.1.23): ATC03_RS09530 (WP_067876093.1, 292 aa)
- Adk, Adenylate kinase (COG0563; EC 2.7.4.3): ATC03_RS15220 (WP_067878876.1, 210 aa), ATC03_RS20985 (WP_227820073.1, 118 aa)
- PyrH, Uridylate kinase (COG0528; EC 2.7.4.22): ATC03_RS08535 (WP_067875594.1, 243 aa)
- Ndk, Nucleoside diphosphate kinase (COG0105; EC 2.7.4.6): ATC03_RS09870 (WP_067876282.1, 140 aa)
- PyrG, CTP synthase (UTP-ammonia lyase) (COG0504; EC 6.3.4.2): ATC03_RS12390 (WP_067877496.1, 568 aa)
Not found in this genome: PyrC (COG0418)

Pathway or system: Pyrimidine biosynthesis.
